1-deoxy-D-xylulose 5-phosphate biosynthesis in Parasutterella muris

Class: Metabolic intermediate biosynthesis. Proteins placed by automatic annotation (unreviewed entries).

Sub-pathway: 1-deoxy-D-xylulose 5-phosphate from D-glyceraldehyde 3-phosphate and pyruvate
Step 1 of 1: 1-deoxy-D-xylulose-5-phosphate synthase (EC 2.2.1.7). Genes: dxs (E5987_10955, A0A6L6YJ48)
  D-glyceraldehyde 3-phosphate + pyruvate + H(+) = 1-deoxy-D-xylulose 5-phosphate + CO2 [RHEA:12605]

Not placed at a step:
Other members. Genes: E5987_03835 (A0A6L6YFP3)
